Glycolysis in Polaribacter filamentus

Class: Carbohydrate degradation. Proteins placed by automatic annotation (unreviewed entries).

Sub-pathway: D-glyceraldehyde 3-phosphate and glycerone phosphate from D-glucose
Step 2 of 4: glucose-6-phosphate isomerase (EC 5.3.1.9). Genes: pgi (BST83_15910, A0A2S7L137)
  alpha-D-glucose 6-phosphate = beta-D-fructose 6-phosphate [RHEA:11816]
Step 3 of 4: diphosphate--fructose-6-phosphate 1-phosphotransferase (EC 2.7.1.90). Genes: BST83_00580 (A0A2S7L1V1)
  beta-D-fructose 6-phosphate + diphosphate = beta-D-fructose 1,6-bisphosphate + phosphate + H(+) [RHEA:13613]
Step 3 of 4: 6-phosphofructokinase (EC 2.7.1.11). Genes: pfkA (BST83_07810, A0A2S7KWN5)
  beta-D-fructose 6-phosphate + ATP = beta-D-fructose 1,6-bisphosphate + ADP + H(+) [RHEA:16109]
Step 4 of 4: fructose-bisphosphate aldolase (EC 4.1.2.13). Genes: BST83_19260 (A0A2S7KLD5)
  beta-D-fructose 1,6-bisphosphate = D-glyceraldehyde 3-phosphate + dihydroxyacetone phosphate [RHEA:14729]

Sub-pathway: D-glyceraldehyde 3-phosphate from glycerone phosphate
Step 1 of 1: triose-phosphate isomerase (EC 5.3.1.1). Genes: tpiA (BST83_02140, A0A2S7KU07)
  D-glyceraldehyde 3-phosphate = dihydroxyacetone phosphate [RHEA:18585]

Sub-pathway: pyruvate from D-glyceraldehyde 3-phosphate
Step 2 of 5: phosphoglycerate kinase (EC 2.7.2.3). Genes: pgk (BST83_17415, A0A2S7KKF9)
  (2R)-3-phosphoglycerate + ATP = (2R)-3-phospho-glyceroyl phosphate + ADP [RHEA:14801]
Step 3 of 5: phosphoglycerate mutase (2,3-diphosphoglycerate-dependent) (EC 5.4.2.11); phosphoglycerate mutase (2,3-diphosphoglycerate-independent) (EC 5.4.2.12). Genes: gpmI (BST83_01850, A0A2S7KKW3)
  (2R)-2-phosphoglycerate = (2R)-3-phosphoglycerate [RHEA:15901]
Step 4 of 5: phosphopyruvate hydratase (EC 4.2.1.11). Genes: eno (BST83_02650, A0A2S7KUC8)
  (2R)-2-phosphoglycerate = phosphoenolpyruvate + H2O [RHEA:10164]
Step 5 of 5: pyruvate kinase (EC 2.7.1.40). Genes: BST83_16275 (A0A2S7L199)
  pyruvate + ATP = phosphoenolpyruvate + ADP + H(+) [RHEA:18157]
